L-arginine biosynthesis in Prevotella aff. ruminicola Tc2-24

Class: Amino-acid biosynthesis. Proteins placed by automatic annotation (unreviewed entries).

Sub-pathway: N(2)-acetyl-L-ornithine from L-glutamate
Step 2 of 4: acetylglutamate kinase (EC 2.7.2.8). Genes: argB (SAMN04487850_1234, A0A1I0NH24)
  N-acetyl-L-glutamate + ATP = N-acetyl-L-glutamyl 5-phosphate + ADP [RHEA:14629]
Step 3 of 4: N-acetyl-gamma-glutamyl-phosphate reductase (EC 1.2.1.38). Genes: argC (SAMN04487850_2516, A0A1I0QLF0)
  N-acetyl-L-glutamate 5-semialdehyde + phosphate + NADP(+) = N-acetyl-L-glutamyl 5-phosphate + NADPH + H(+) [RHEA:21588]

Sub-pathway: carbamoyl phosphate from bicarbonate
Step 1 of 1: carbamoyl-phosphate synthase (glutamine-hydrolyzing) (EC 6.3.5.5). Genes: carA (SAMN04487850_0202, A0A1I0M110)
  hydrogencarbonate + L-glutamine + 2 ATP + H2O = carbamoyl phosphate + L-glutamate + 2 ADP + phosphate + 2 H(+) [RHEA:18633]
  L-glutamine + H2O = L-glutamate + NH4(+) [RHEA:15889]

Sub-pathway: L-arginine from L-ornithine and carbamoyl phosphate
Step 3 of 3: argininosuccinate lyase (EC 4.3.2.1). Genes: argH (SAMN04487850_1018, A0A1I0N733)
  2-(N(omega)-L-arginino)succinate = fumarate + L-arginine [RHEA:24020]

Not placed at a step:
Member: N-succinylornithine carbamoyltransferase (EC 2.1.3.11). Genes: argF' (SAMN04487850_2507, A0A1I0QLU5)
  N(2)-succinyl-L-ornithine + carbamoyl phosphate = N(2)-succinyl-L-citrulline + phosphate + H(+) [RHEA:25884]
Other members. Genes: argR (SAMN04487850_2519, A0A1I0QLE6), SAMN04487850_2517 (A0A1I0QM86)
